Organism: Lolium perenne
Source: MapMan bin assignment (PLAZA 5.0)

Subgroup 1 (2):
V3.Lp_chr1_0G19444, V3.Lp_chr3_0G13294

Subgroup 2 (1):
V3.Lp_chr7_0.1G12148

Subgroup 3 (1):
V3.Lp_chr3_0G1240

MapMan bin: Protein modification > phosphorylation > TKL protein kinase superfamily > MLK protein kinase families
Identifier: 18.4.1.31
Parent bin: Protein modification > phosphorylation > TKL protein kinase superfamily
Child terms with annotated genes: Protein modification > phosphorylation > TKL protein kinase superfamily > MLK protein kinase families > protein kinase (MLK-I) (2); Protein modification > phosphorylation > TKL protein kinase superfamily > MLK protein kinase families > protein kinase (MLK-II) (1); Protein modification > phosphorylation > TKL protein kinase superfamily > MLK protein kinase families > protein kinase (MLK-PP2C) (1)
